One subsystem of Gut microbiome atlas model msp_0684, a genome-scale metabolic model of unclassified Muribaculaceae (metagenomic species pangenome msp_0684): 8 reactions.
The model file names no subsystems; reactions are grouped by the subsystem or pathway that their identifiers have in BiGG, VMH, KEGG or MetaCyc, so a group may be only a fragment of its pathway.

reaction | equation | compartment | EC | gene rule | PMID
Propinol adenylate:CoA ligase (AMP-forming) | CoA + Propionyladenylate => AMP + Propionyl-CoA | cytosol | 6.2.1.1, 6.2.1.17 | - | -
acetyl-CoA:phosphate acetyltransferase | Phosphate + H+ + Propionyl-CoA <=> CoA + Propionyl phosphate | cytosol | 2.3.1.8 | - | -
ATP:acetate phosphotransferase | ADP + Propionyl phosphate => ATP + H+ + Propionate | cytosol | 2.7.2.1, 2.7.2.15 | - | -
Propanoyl-CoA:(acceptor) 2,3-oxidoreductase | Propionyl-CoA + Electron-transferring flavoprotein <=> Acrylyl-CoA + Reduced electron-transferring flavoprotein | cytosol | 1.3.99.3 | - | -
2-Hydroxybutyrate:NAD+ oxidoreductase | NADH + H+ + 2-Oxobutyrate => NAD + 2-Hydroxybutyrate | cytosol | 1.1.1.27 | - | -
Propanoate:CoA ligase (AMP-forming) | PPi + Propionyladenylate => ATP + H+ + Propionate | cytosol | 6.2.1.1, 6.2.1.17 | - | -
Acetoacetyl-CoA:acetate CoA-transferase | Acetate + Acetoacetyl-CoA <=> Acetyl-CoA + Acetoacetate | cytosol | 2.8.3.8 | - | -
Propane-1,3-diol:NAD+ 1-oxidoreductase | NADH + H+ + Propanal => NAD + Optal | cytosol | 1.1.1.202 | - | -

Subsystem: Propanoate metabolism